Pathway: Integrated stress response (ISR) signaling pathway - Oceanisphaera profunda
KEGG pathway opf04156
Organism: Oceanisphaera profunda (Prokaryotes > Bacteria > other Gammaproteobacteria > Oceanisphaera)
Genes are placed on KEGG's reference pathway by orthology. The organism may not use every step.
Class: Cellular Processes > Cell growth and death

Genes:
  CBP31_01205: molecular chaperone HtpG [K04079]
  CBP31_05205: tRNA-Met [K14230]
  CBP31_12220: tRNA-Met [K14230]
  CBP31_12235: tRNA-Met [K14230]
  CBP31_13580: tRNA-Met [K14230]
  CBP31_15285: tRNA-Met [K14230]
  CBP31_15290: tRNA-Met [K14230]
  CBP31_15295: tRNA-Met [K14230]
  CBP31_15300: tRNA-Met [K14230]
  CBP31_15305: tRNA-Met [K14230]
  CBP31_13525: molecular chaperone DnaK [K04043]
  CBP31_10895: chaperonin GroL [K04077; EC 5.6.1.7]
  CBP31_06280: gamma-glutamylcyclotransferase [K07232; EC 4.3.2.7]
